Pyridoxal 5'-phosphate biosynthesis in Fusarium culmorum

Class: Cofactor biosynthesis. Proteins placed by automatic annotation (unreviewed entries).

Member: pyridoxal 5'-phosphate synthase (glutamine hydrolyzing) (EC 4.3.3.6). Genes: FCULG_00000367 (A0A2T4GKD6)
  aldehydo-D-ribose 5-phosphate + D-glyceraldehyde 3-phosphate + L-glutamine = pyridoxal 5'-phosphate + L-glutamate + phosphate + 3 H2O + H(+) [RHEA:31507]
